Organism: Lacicoccus alkaliphilus DSM 16010. Proteins placed by automatic annotation (unreviewed entries).

Member: gamma-glutamyltransferase (EC 2.3.2.2); glutathione gamma-glutamate hydrolase (EC 3.4.19.13). Genes: SAMN02745189_02334 (A0A1M7JLD2)
  an N-terminal (5-L-glutamyl)-[peptide] + an alpha-amino acid = 5-L-glutamyl amino acid + an N-terminal L-alpha-aminoacyl-[peptide] [RHEA:23904]
  glutathione + H2O = L-cysteinylglycine + L-glutamate [RHEA:28807]
  an S-substituted glutathione + H2O = an S-substituted L-cysteinylglycine + L-glutamate [RHEA:59468]
Member: glutathione gamma-glutamate hydrolase (EC 3.4.19.13); gamma-glutamyltransferase (EC 2.3.2.2). Genes: SAMN02745189_02483 (A0A1M7K9I0)
  glutathione + H2O = L-cysteinylglycine + L-glutamate [RHEA:28807]
  an S-substituted glutathione + H2O = an S-substituted L-cysteinylglycine + L-glutamate [RHEA:59468]
  an N-terminal (5-L-glutamyl)-[peptide] + an alpha-amino acid = 5-L-glutamyl amino acid + an N-terminal L-alpha-aminoacyl-[peptide] [RHEA:23904]

Pathway: glutathione metabolism (sulfur metabolism) in Lacicoccus alkaliphilus DSM 16010.
